L-histidine biosynthesis in Paracoccus halophilus

Class: Amino-acid biosynthesis. Proteins placed by automatic annotation (unreviewed entries).

Sub-pathway: L-histidine from 5-phospho-alpha-D-ribose 1-diphosphate
Step 1 of 9: ATP phosphoribosyltransferase (EC 2.4.2.17). Genes: IT41_13400 (A0A099F030)
  1-(5-phospho-beta-D-ribosyl)-ATP + diphosphate = 5-phospho-alpha-D-ribose 1-diphosphate + ATP [RHEA:18473]
Step 2 of 9: phosphoribosyl-ATP diphosphatase (EC 3.6.1.31). Genes: hisE (IT41_01465, A0A099F7X8)
  1-(5-phospho-beta-D-ribosyl)-ATP + H2O = 1-(5-phospho-beta-D-ribosyl)-5'-AMP + diphosphate + H(+) [RHEA:22828]
Step 3 of 9: phosphoribosyl-AMP cyclohydrolase (EC 3.5.4.19); phosphoribosyl-ATP diphosphatase (EC 3.6.1.31). Genes: hisI (IT41_03220, A0A099F620)
  1-(5-phospho-beta-D-ribosyl)-5'-AMP + H2O = 1-(5-phospho-beta-D-ribosyl)-5-[(5-phospho-beta-D-ribosylamino)methylideneamino]imidazole-4-carboxamide [RHEA:20049]
  1-(5-phospho-beta-D-ribosyl)-ATP + H2O = 1-(5-phospho-beta-D-ribosyl)-5'-AMP + diphosphate + H(+) [RHEA:22828]
Step 4 of 9: 1-(5-phosphoribosyl)-5-[(5-phosphoribosylamino)methylideneamino]imidazole-4-carboxamide isomerase (EC 5.3.1.16). Genes: hisA (IT41_01450, A0A099F6H9)
  1-(5-phospho-beta-D-ribosyl)-5-[(5-phospho-beta-D-ribosylamino)methylideneamino]imidazole-4-carboxamide = 5-[(5-phospho-1-deoxy-D-ribulos-1-ylimino)methylamino]-1-(5-phospho-beta-D-ribosyl)imidazole-4-carboxamide [RHEA:15469]
Step 5 of 9: imidazole glycerol-phosphate synthase (EC 4.3.2.10). Genes: hisF (IT41_01460, A0A099F893)
  5-[(5-phospho-1-deoxy-D-ribulos-1-ylimino)methylamino]-1-(5-phospho-beta-D-ribosyl)imidazole-4-carboxamide + L-glutamine = D-erythro-1-(imidazol-4-yl)glycerol 3-phosphate + 5-amino-1-(5-phospho-beta-D-ribosyl)imidazole-4-carboxamide + L-glutamate + H(+) [RHEA:24793]
Step 5 of 9: imidazole glycerol-phosphate synthase (EC 4.3.2.10); glutaminase (EC 3.5.1.2). Genes: hisH (IT41_01440, A0A099F7X2)
  5-[(5-phospho-1-deoxy-D-ribulos-1-ylimino)methylamino]-1-(5-phospho-beta-D-ribosyl)imidazole-4-carboxamide + L-glutamine = D-erythro-1-(imidazol-4-yl)glycerol 3-phosphate + 5-amino-1-(5-phospho-beta-D-ribosyl)imidazole-4-carboxamide + L-glutamate + H(+) [RHEA:24793]
  L-glutamine + H2O = L-glutamate + NH4(+) [RHEA:15889]
Step 6 of 9: imidazoleglycerol-phosphate dehydratase (EC 4.2.1.19). Genes: hisB (IT41_01435, A0A099F888)
  D-erythro-1-(imidazol-4-yl)glycerol 3-phosphate = 3-(imidazol-4-yl)-2-oxopropyl phosphate + H2O [RHEA:11040]
Step 7 of 9: histidinol-phosphate transaminase (EC 2.6.1.9). Genes: hisC (IT41_11685, A0A099F1X7)
  L-histidinol phosphate + 2-oxoglutarate = 3-(imidazol-4-yl)-2-oxopropyl phosphate + L-glutamate [RHEA:23744]
Step 9 of 9: histidinol dehydrogenase (EC 1.1.1.23). Genes: hisD (IT41_08140, A0A099F2T5)
  L-histidinol + 2 NAD(+) + H2O = L-histidine + 2 NADH + 3 H(+) [RHEA:20641]
